Pathway: Purine metabolism - Nitrososphaera viennensis
KEGG pathway nvn00230
Organism: Nitrososphaera viennensis (Prokaryotes > Archaea > Nitrososphaerota > Nitrososphaera)
Genes are placed on KEGG's reference pathway by orthology. The organism may not use every step.
Class: Metabolism > Nucleotide metabolism

Adenine ribonucleotide biosynthesis, IMP => ADP,ATP (module M00049, complete in this genome):
1. IMP => N6-(1,2-Dicarboxyethyl)-AMP. GTP + IMP + L-Aspartate <=> GDP + Orthophosphate + N6-(1,2-Dicarboxyethyl)-AMP (R01135, EC 6.3.4.4). Catalysed by adenylosuccinate synthase: purA (NVIE_017070).
2. N6-(1,2-Dicarboxyethyl)-AMP => AMP. N6-(1,2-Dicarboxyethyl)-AMP <=> Fumarate + AMP (R01083, EC 4.3.2.2). Catalysed by adenylosuccinate lyase: purB (NVIE_015170).
3. AMP <=> ADP. ATP + AMP <=> 2 ADP (R00127, EC 2.7.4.3). Catalysed by adenylate kinase: adkA (NVIE_1414); adenylate kinase: NVIE_022570.
4. ADP <=> ATP. ATP + NDP <=> ADP + Nucleoside triphosphate (R00331, EC 2.7.4.6). Catalysed by nucleoside-diphosphate kinase: NVIE_029280.

De novo purine biosynthesis, PRPP + glutamine => IMP (module M00048, partly present):
1. 5-Phospho-alpha-D-ribose 1-diphosphate + L-Glutamine => 5-Phosphoribosylamine. 5-Phosphoribosylamine + Diphosphate + L-Glutamate <=> L-Glutamine + 5-Phospho-alpha-D-ribose 1-diphosphate + H2O (R01072, EC 2.4.2.14). Catalysed by amidophosphoribosyltransferase: purF (NVIE_006310), NVIE_0759.
2. 5-Phosphoribosylamine => 5'-Phosphoribosylglycinamide. ATP + 5-Phosphoribosylamine + Glycine <=> ADP + Orthophosphate + 5'-Phosphoribosylglycinamide (R04144, EC 6.3.4.13). Catalysed by phosphoribosylamine---glycine ligase: purD (NVIE_008670), NVIE_027110.
3. 5'-Phosphoribosylglycinamide => 5'-Phosphoribosyl-N-formylglycinamide. 10-Formyltetrahydrofolate + 5'-Phosphoribosylglycinamide <=> Tetrahydrofolate + 5'-Phosphoribosyl-N-formylglycinamide (R04325, EC 2.1.2.2). Catalysed by phosphoribosylglycinamide formyltransferase 1: purN (NVIE_015080).
4. 5'-Phosphoribosyl-N-formylglycinamide => 2-(Formamido)-N1-(5'-phosphoribosyl)acetamidine. ATP + 5'-Phosphoribosyl-N-formylglycinamide + L-Glutamine + H2O <=> ADP + Orthophosphate + 2-(Formamido)-N1-(5'-phosphoribosyl)acetamidine + L-Glutamate (R04463, EC 6.3.5.3). Catalysed by phosphoribosylformylglycinamidine synthase subunit PurS: purS (NVIE_006350); phosphoribosylformylglycinamidine synthase subunit PurQ / glutaminase: purQ (NVIE_006330); phosphoribosylformylglycinamidine synthase subunit PurL: purL (NVIE_006320).
5. 2-(Formamido)-N1-(5'-phosphoribosyl)acetamidine => Aminoimidazole ribotide. ATP + 2-(Formamido)-N1-(5'-phosphoribosyl)acetamidine <=> ADP + Orthophosphate + Aminoimidazole ribotide (R04208, EC 6.3.3.1). Catalysed by phosphoribosylformylglycinamidine cyclo-ligase: purM (NVIE_014650).
6. Aminoimidazole ribotide => 5-Carboxyamino-1-(5-phospho-D-ribosyl)imidazole. ATP + Aminoimidazole ribotide + HCO3- <=> ADP + Orthophosphate + 5-Carboxyamino-1-(5-phospho-D-ribosyl)imidazole (R07404, EC 6.3.4.18). Catalysed by 5-(carboxyamino)imidazole ribonucleotide synthase: purK (NVIE_005200).
7. 5-Carboxyamino-1-(5-phospho-D-ribosyl)imidazole <=> 1-(5-Phospho-D-ribosyl)-5-amino-4-imidazolecarboxylate (R07405, EC 5.4.99.18). Catalysed by 5-(carboxyamino)imidazole ribonucleotide mutase: purE1 (NVIE_005210), purE2 (NVIE_015870).
8. 1-(5-Phospho-D-ribosyl)-5-amino-4-imidazolecarboxylate <=> 1-(5'-Phosphoribosyl)-5-amino-4-(N-succinocarboxamide)-imidazole. ATP + 1-(5-Phospho-D-ribosyl)-5-amino-4-imidazolecarboxylate + L-Aspartate <=> ADP + Orthophosphate + 1-(5'-Phosphoribosyl)-5-amino-4-(N-succinocarboxamide)-imidazole (R04591, EC 6.3.2.6). Catalysed by phosphoribosylaminoimidazole-succinocarboxamide synthase: purC (NVIE_005190).
9. 1-(5'-Phosphoribosyl)-5-amino-4-(N-succinocarboxamide)-imidazole <=> 1-(5'-Phosphoribosyl)-5-amino-4-imidazolecarboxamide. 1-(5'-Phosphoribosyl)-5-amino-4-(N-succinocarboxamide)-imidazole <=> Fumarate + 1-(5'-Phosphoribosyl)-5-amino-4-imidazolecarboxamide (R04559, EC 4.3.2.2). Catalysed by adenylosuccinate lyase: purB.
10. 1-(5'-Phosphoribosyl)-5-amino-4-imidazolecarboxamide => 1-(5'-Phosphoribosyl)-5-formamido-4-imidazolecarboxamide. Formate + ATP + 1-(5'-Phosphoribosyl)-5-amino-4-imidazolecarboxamide <=> ADP + Orthophosphate + 1-(5'-Phosphoribosyl)-5-formamido-4-imidazolecarboxamide (R06975, EC 6.3.4.23). Catalysed by 5-formaminoimidazole-4-carboxamide-1-(beta)-D-ribofuranosyl 5'-monophosphate synthetase: purP1 (NVIE_014230), purP2 (NVIE_015540).
11. 1-(5'-Phosphoribosyl)-5-formamido-4-imidazolecarboxamide <=> IMP. Reaction R01127. No gene is listed for this step.

Guanine ribonucleotide biosynthesis, IMP => GDP,GTP (module M00050, partly present):
1. IMP => Xanthosine 5'-phosphate. IMP + NAD+ + H2O <=> Xanthosine 5'-phosphate + NADH + H+ (R01130, EC 1.1.1.205). Catalysed by IMP dehydrogenase: guaB (NVIE_023430).
2. Xanthosine 5'-phosphate => GMP. ATP + Xanthosine 5'-phosphate + Ammonia <=> AMP + Diphosphate + GMP (R01230, EC 6.3.5.2). Catalysed by GMP synthase (glutamine-hydrolysing): guaA (NVIE_023300). Alternatively: ATP + Xanthosine 5'-phosphate + L-Glutamine + H2O <=> AMP + Diphosphate + GMP + L-Glutamate (R01231, EC 6.3.5.2). Catalysed by GMP synthase (glutamine-hydrolysing): guaA.
3. GMP <=> GDP. Reaction R00332. No gene is listed for this step.
4. GDP <=> GTP. ATP + GDP <=> ADP + GTP (R00330, EC 2.7.4.6). Catalysed by nucleoside-diphosphate kinase: NVIE_029280.

Deoxyribonucleotide biosynthesis, ADP/GDP/CDP/UDP => dATP/dGTP/dCTP/dUTP (module M00053, partly present):
1. ADP => dADP. dADP + Thioredoxin disulfide + H2O <=> Thioredoxin + ADP (R02017, EC 1.17.4.1). Catalysed by ribonucleoside-diphosphate reductase alpha chain: nrdZ (NVIE_020270).
2. dADP <=> dATP. ATP + dADP <=> ADP + dATP (R01137, EC 2.7.4.6). Catalysed by nucleoside-diphosphate kinase: NVIE_029280.
3. New starting compound: GDP => dGDP. dGDP + Thioredoxin disulfide + H2O <=> GDP + Thioredoxin (R02019, EC 1.17.4.1). Catalysed by ribonucleoside-diphosphate reductase alpha chain: nrdZ.
4. dGDP <=> dGTP. ATP + dGDP <=> ADP + dGTP (R01857, EC 2.7.4.6). Catalysed by nucleoside-diphosphate kinase: NVIE_029280.
5. New starting compound: CDP => dCDP. dCDP + Thioredoxin disulfide + H2O <=> Thioredoxin + CDP (R02024, EC 1.17.4.1). Catalysed by ribonucleoside-diphosphate reductase alpha chain: nrdZ.
6. dCDP => dCTP. ATP + dCDP <=> ADP + dCTP (R02326, EC 2.7.4.6). Catalysed by nucleoside-diphosphate kinase: NVIE_029280.
7. New starting compound: UDP => dUDP. dUDP + Thioredoxin disulfide + H2O <=> Thioredoxin + UDP (R02018, EC 1.17.4.1). Catalysed by ribonucleoside-diphosphate reductase alpha chain: nrdZ.
8. dUDP => dUTP. ATP + dUDP <=> ADP + dUTP (R02331, EC 2.7.4.6). Catalysed by nucleoside-diphosphate kinase: NVIE_029280.

Further reactions:
- D-Ribose 5-phosphate => 5-Phospho-alpha-D-ribose 1-diphosphate. ATP + D-Ribose 5-phosphate <=> AMP + 5-Phospho-alpha-D-ribose 1-diphosphate (R01049, EC 2.7.6.1). Catalysed by ribose-phosphate pyrophosphokinase: prs (NVIE_000630).
- 1-(5'-Phosphoribosyl)-5-amino-4-imidazolecarboxamide <=> 5-Amino-4-imidazolecarboxyamide. 1-(5'-Phosphoribosyl)-5-amino-4-imidazolecarboxamide + Diphosphate <=> 5-Amino-4-imidazolecarboxyamide + 5-Phospho-alpha-D-ribose 1-diphosphate (R04378, EC 2.4.2.7). Catalysed by adenine phosphoribosyltransferase: apt (NVIE_017210).
- dAMP <=> dADP. ATP + dAMP <=> ADP + dADP (R01547, EC 2.7.4.3). Catalysed by adenylate kinase: adkA; adenylate kinase: NVIE_022570.
- AMP <=> Adenine. AMP + Diphosphate <=> Adenine + 5-Phospho-alpha-D-ribose 1-diphosphate (R00190, EC 2.4.2.7). Catalysed by adenine phosphoribosyltransferase: apt.
- Urea => HCO3- + Ammonia. Urea + 2 H2O <=> HCO3- + 2 Ammonia (R13420, EC 3.5.1.5). Catalysed by urease subunit alpha: ureC1 (NVIE_014740), ureC2 (NVIE_015020); urease subunit beta: ureB1 (NVIE_014750), ureB2 (NVIE_015010); urease subunit gamma: ureA1 (NVIE_014760), ureA2 (NVIE_015000).
- P1,P4-Bis(5'-adenosyl)tetraphosphate => ATP. P1,P4-Bis(5'-adenosyl)tetraphosphate + H2O <=> ATP + AMP (R00184, EC 3.6.1.17). Catalysed by bis(5'-nucleosidyl)-tetraphosphatase: NVIE_007940, NVIE_017110.
- ATP => 3',5'-Cyclic AMP. ATP <=> 3',5'-Cyclic AMP + Diphosphate (R00089, EC 4.6.1.1). Catalysed by adenylate cyclase: NVIE_000190, NVIE_011390, NVIE_019640, NVIE_020130, NVIE_020440, NVIE_027990.
- ATP => dATP. ATP + Formate <=> dATP + CO2 + H2O (R11634, EC 1.1.98.6). Catalysed by ribonucleoside-triphosphate reductase (formate): NVIE_020280.
- dGTP => dGMP. dGTP + H2O <=> dGMP + Diphosphate (R01855, EC 3.6.1.-). Catalysed by XTP/dITP diphosphohydrolase: NVIE_013570.
- N6-Succino-2-amino-2'-deoxyadenylate => dZMP. N6-Succino-2-amino-2'-deoxyadenylate <=> dZMP + Fumarate (R12851, EC 4.3.2.2). Catalysed by adenylosuccinate lyase: purB.
- dZDP => dZTP. dZDP + ATP <=> dZTP + ADP (R12853, EC 2.7.4.6). Catalysed by nucleoside-diphosphate kinase: NVIE_029280.
- GTP => Guanosine 3'-diphosphate 5'-triphosphate. ATP + GTP <=> AMP + Guanosine 3'-diphosphate 5'-triphosphate (R00429, EC 2.7.6.5). Catalysed by GTP pyrophosphokinase: NVIE_026700.
- Guanosine 3'-diphosphate 5'-triphosphate <=> Guanosine 3',5'-bis(diphosphate). Guanosine 3'-diphosphate 5'-triphosphate + H2O <=> Guanosine 3',5'-bis(diphosphate) + Orthophosphate (R03409, EC 3.6.1.11, 3.6.1.40). Catalysed by exopolyphosphatase / guanosine-5'-triphosphate,3'-diphosphate pyrophosphatase: NVIE_020820.
- GTP => 3',5'-Cyclic GMP. GTP <=> 3',5'-Cyclic GMP + Diphosphate (R00434, EC 4.6.1.1). Catalysed by adenylate cyclase: NVIE_000190, NVIE_011390, NVIE_019640, NVIE_020130, NVIE_020440, NVIE_027990.
- GTP => P1,P4-Bis(5'-guanosyl) tetraphosphate. P1,P4-Bis(5'-guanosyl) tetraphosphate + H2O <=> GTP + GMP (R01232, EC 3.6.1.17). Catalysed by bis(5'-nucleosidyl)-tetraphosphatase: NVIE_007940, NVIE_017110.
- GTP => dGTP. GTP + Formate <=> dGTP + CO2 + H2O (R11633, EC 1.1.98.6). Catalysed by ribonucleoside-triphosphate reductase (formate): NVIE_020280.
- IDP <=> ITP. ATP + IDP <=> ADP + ITP (R00722, EC 2.7.4.6). Catalysed by nucleoside-diphosphate kinase: NVIE_029280.
- ITP => IMP. ITP + H2O <=> IMP + Diphosphate (R00720, EC 3.6.1.66). Catalysed by XTP/dITP diphosphohydrolase: NVIE_013570.
- ADP-ribose => D-Ribose 5-phosphate. ADP-ribose + H2O <=> AMP + D-Ribose 5-phosphate (R01054, EC 3.6.1.13, 3.6.1.-). Catalysed by ADP-ribose diphosphatase: NVIE_020960, NVIE_026070, NVIE_028030.
- alpha-D-Ribose 1-phosphate <=> D-Ribose 5-phosphate (R01057, EC 5.4.2.2). Catalysed by phosphomannomutase / phosphoglucomutase: NVIE_015310, glmM (NVIE_029320).
- P1,P4-Bis(5'-xanthosyl) tetraphosphate => XTP. P1,P4-Bis(5'-xanthosyl) tetraphosphate + H2O <=> XTP + Xanthosine 5'-phosphate (R02805, EC 3.6.1.17). Catalysed by bis(5'-nucleosidyl)-tetraphosphatase: NVIE_007940, NVIE_017110.
- XTP => Xanthosine 5'-phosphate. XTP + H2O <=> Xanthosine 5'-phosphate + Diphosphate (R02720, EC 3.6.1.66). Catalysed by XTP/dITP diphosphohydrolase: NVIE_013570.
- dIDP <=> dITP. ATP + dIDP <=> ADP + dITP (R03530, EC 2.7.4.6). Catalysed by nucleoside-diphosphate kinase: NVIE_029280.
- dITP => 2'-Deoxyinosine 5'-phosphate. dITP + H2O <=> 2'-Deoxyinosine 5'-phosphate + Diphosphate (R03531, EC 3.6.1.66). Catalysed by XTP/dITP diphosphohydrolase: NVIE_013570.
- Sulfate => Adenylyl sulfate. ATP + Sulfate <=> Diphosphate + Adenylyl sulfate (R00529, EC 2.7.7.4). Catalysed by sulfate adenylyltransferase: sat (NVIE_012570).
- Adenylyl sulfate => 3'-Phosphoadenylyl sulfate. ATP + Adenylyl sulfate <=> ADP + 3'-Phosphoadenylyl sulfate (R00509, EC 2.7.1.25). Catalysed by adenylylsulfate kinase: cysC (NVIE_021700).

Other genes on the map:
- NVIE_028520: putative metallophosphoesterase

Modules complete in this genome:
- Adenine ribonucleotide biosynthesis, IMP => ADP,ATP (M00049)
- PRPP biosynthesis, ribose-5P => PRPP (M00005)
